Lipopolysaccharide Biosynthesis / Recycling in Marivirga tractuosa DSM 4126
Subsystem of EMBL GEMs Marivirga tractuosa DSM 4126, a genome-scale metabolic model of Marivirga tractuosa DSM 4126. It holds 46 reactions and 30 genes.
The model file names no subsystems; reactions are grouped by the subsystem or pathway that their identifiers have in BiGG, VMH, KEGG or MetaCyc, so a group may be only a fragment of its pathway.

1. 3-deoxy -D-manno-octulosonic -acid 8-phosphate synthase, EC 2.5.1.55
   D-Arabinose 5-phosphate + H2O + Phosphoenolpyruvate -> 3-Deoxy-D-manno-octulosonate 8-phosphate + Phosphate  (cytosol)
   Genes: WP_013452889.1

2. 3-deoxy-manno-octulosonate-8-phosphatase, EC 3.1.3.45
   H2O + 3-Deoxy-D-manno-octulosonate 8-phosphate -> 3-Deoxy-D-manno-2-octulosonate + Phosphate  (cytosol)
   Genes: WP_013453265.1

3. 3-deoxy-manno-octulosonate cytidylyltransferase, EC 2.7.7.38
   CTP + 3-Deoxy-D-manno-2-octulosonate -> CMP-3-deoxy-D-manno-octulosonate + Diphosphate  (cytosol)
   Genes: WP_013455330.1

4. 3-deoxy-D-manno-octulosonic acid transferase, EC 2.4.99.12
   CMP-3-deoxy-D-manno-octulosonate + 2,3,2'3'-Tetrakis(beta-hydroxymyristoyl)-D-glucosaminyl-1,6-beta-D-glucosamine 1,4'-bisphosphate -> CMP + H+ + KDO-lipid IV(A)  (cytosol)
   Genes: WP_013455256.1

5. 3-deoxy-D-manno-octulosonic acid transferase, EC 2.4.99.13
   CMP-3-deoxy-D-manno-octulosonate + KDO-lipid IV(A) -> CMP + H+ + KDO(2)-lipid IV(A)  (cytosol)
   Genes: WP_013455256.1

6. Endotoxin Synthesis (lauroyl transferase), EC 2.3.1.241
   Dodecanoyl-ACP (n-C12:0ACP) + KDO(2)-lipid IV(A) -> Acyl carrier protein + KDO(2)-lipid IV(A) with laurate  (cytosol)
   Genes: WP_013454621.1

7. UDP-N-acetylglucosamine acyltransferase, EC 2.3.1.129
   (R)-3-Hydroxytetradecanoyl-[acyl-carrier protein] + UDP-N-acetyl-D-glucosamine <-> Acyl carrier protein + UDP-3-O-(3-hydroxytetradecanoyl)-N-acetylglucosamine  (cytosol)
   Genes: WP_013455644.1 or (WP_013453317.1 and WP_013455644.1)

8. UDP-2-N-acetylglucose-2,3-diamine acyltransferase
   (R)-3-Hydroxytetradecanoyl-[acyl-carrier protein] + UDP-2-N-acetylglucose-2,3-diamine <-> Acyl carrier protein + H+ + UDP-3-N-(3-hydroxytetradecanoyl)-2-N-acetylglucosediamine  (cytosol)
   Genes: WP_013455644.1

9. UDP-3-N-2-N-acetylglucosediamine deacetylase
   H2O + UDP-3-N-(3-hydroxytetradecanoyl)-2-N-acetylglucosediamine -> Acetate + UDP-3-N-(3-hydroxytetradecanoyl)-glucose-2,3-diamine  (cytosol)

10. UDP-3-N-(3-hydroxymyristoyl)glucosediamine 2-N-acyltransferase
   (R)-3-Hydroxytetradecanoyl-[acyl-carrier protein] + UDP-3-N-(3-hydroxytetradecanoyl)-glucose-2,3-diamine -> Acyl carrier protein + H+ + UDP-2,3-bis(3-hydroxytetradecanoyl)glucosediamine  (cytosol)
   Genes: WP_013455646.1

11. Lipid A disaccaride synthase (glucosediaminyl)
   2,3-Bis(3-hydroxytetradecanoyl)-beta-D-glucosediamine 1-phosphate + UDP-2,3-bis(3-hydroxytetradecanoyl)glucosediamine -> H+ + UDP + Lipid A Disaccharide (glucosediaminyl)  (cytosol)
   Genes: WP_013455586.1

12. Tetraacyldisaccharide 4'kinase (glucosediaminyl)
   ATP + Lipid A Disaccharide (glucosediaminyl) -> ADP + H+ + 2,3,2'3'-Tetrakis(beta-hydroxymyristoyl)-D-glucosaminyl-1,6-beta-D-glucosediaminyl 1,4'-bisphosphate  (cytosol)
   Genes: WP_049784207.1

13. 3-deoxy-D-manno-octulosonic acid transferase (glucosediaminyl)
   CMP-3-deoxy-D-manno-octulosonate + 2,3,2'3'-Tetrakis(beta-hydroxymyristoyl)-D-glucosaminyl-1,6-beta-D-glucosediaminyl 1,4'-bisphosphate -> CMP + H+ + KDO-lipid IV(A) (glucosediaminyl)  (cytosol)
   Genes: WP_013455256.1

14. 3-deoxy-D-manno-octulosonic acid transferase (glucosediaminyl)
   CMP-3-deoxy-D-manno-octulosonate + KDO-lipid IV(A) (glucosediaminyl) -> CMP + H+ + KDO(2)-lipid IV(A) (glucosediaminyl)  (cytosol)
   Genes: WP_013455256.1

15. Endotoxin Synthesis (lauroyl transferase) (glucosediaminyl)
   Dodecanoyl-ACP (n-C12:0ACP) + KDO(2)-lipid IV(A) (glucosediaminyl) -> Acyl carrier protein + KDO(2)-lipid IV(A) with laurate (glucosediaminyl)  (cytosol)

16. Endotoxin Synthesis (myristoyl transferase) (glucosediaminyl)
   Myristoyl-ACP (n-C14:0ACP) + KDO(2)-lipid IV(A) with laurate (glucosediaminyl) -> Acyl carrier protein + KDO(2)-lipid (A) (glucosediaminyl)  (cytosol)

17. Heptosyltransferase I (LPS core synthesis) (glucosediaminyl)
   ADP-L-glycero-D-manno-heptose + KDO(2)-lipid (A) (glucosediaminyl) -> ADP + H+ + Heptosyl-kdo2-lipidA (glucosediaminyl)  (cytosol)

18. Heptosyltransferase II (LPS core synthesis) (glucosediaminyl)
   ADP-L-glycero-D-manno-heptose + Heptosyl-kdo2-lipidA (glucosediaminyl) -> ADP + H+ + Heptosyl-heptosyl-kdo2-lipidA (glucosediaminyl)  (cytosol)
   Genes: WP_013452949.1

19. Glucosyltransferase (LPS core synthesis) (glucosediamine) (glucosyl-(1->4Hep1)-heptosyl-(1->3)-heptosyl-(1->5)-kdo2-lipidA)
   UDPglucose + Heptosyl-heptosyl-kdo2-lipidA (glucosediaminyl) -> H+ + UDP + Glucosyl-heptosyl-heptosyl-kdo2-lipidA (glucosediamine)  (cytosol)
   Genes: WP_013453961.1

20. Heptosyltransferase (LPS core synthesis) (glucosediamine) (heptosyl-(1->3Hep2)-glucosyl-(1->4Hep1)-heptosyl-(1->3)-heptosyl-(1->5)-kdo2-lipidA)
   ADP-L-glycero-D-manno-heptose + Glucosyl-heptosyl-heptosyl-kdo2-lipidA (glucosediamine) -> ADP + H+ + Heptosyl-glucosyl-heptosyl-heptosyl-kdo2-lipidA (glucosediamine)  (cytosol)

21. Geobacter metallireucens modelified lipid A transport via ABC system (periplasm)
   ATP [cytosol] + H2O [cytosol] + Heptosyl-glucosyl-heptosyl-heptosyl-kdo2-lipidA (glucosediamine) [cytosol] -> ADP [cytosol] + H+ [cytosol] + Phosphate [cytosol] + Heptosyl-glucosyl-heptosyl-heptosyl-kdo2-lipidA (glucosediamine) [periplasm]
   Genes: WP_013454742.1

22. 4-amino-4-deoxy-L-arabinotransferase (LPS lipid A modification, periplasmic face of membrane))
   Undecaprenyl phosphate-4-amino-4-deoxy-L-arabinose + Heptosyl-glucosyl-heptosyl-heptosyl-kdo2-lipidA (glucosediamine) -> Undecaprenyl phosphate + 4-Amino-4-deoxy-L-arabinose modified core oligosaccharide lipid A (G. metallireducens, variant 2)  (periplasm)

23. G. metallireducens core lipid A transport via ABC system (periplasm to extracellular)
   ATP [cytosol] + H2O [cytosol] + 4-Amino-4-deoxy-L-arabinose modified core oligosaccharide lipid A (G. metallireducens, variant 2) [periplasm] -> ADP [cytosol] + H+ [cytosol] + Phosphate [cytosol] + 4-Amino-4-deoxy-L-arabinose modified core oligosaccharide lipid A (G. metallireducens, variant 2) [extracellular space]

24. Undecaprenyl phosphate transport (cytoplasm to periplasm)
   Undecaprenyl phosphate [periplasm] -> Undecaprenyl phosphate [cytosol]

25. Undecaprenyl phosphate-L-Ara4FN transferase
   Undecaprenyl phosphate + Uridine 5''-diphospho-{beta}-4-deoxy-4-formamido-L-arabinose -> Undecaprenyl phosphate-4-amino-4-formyl-L-arabinose + UDP  (cytosol)
   Genes: WP_013452782.1 or WP_013455127.1

26. Undecaprenyl phosphate-L-Ara4FN formylase
   H2O + Undecaprenyl phosphate-4-amino-4-formyl-L-arabinose -> Formate + Undecaprenyl phosphate-4-amino-4-deoxy-L-arabinose  (cytosol)

27. Transport (cytoplasm to periplasm)
   Undecaprenyl phosphate-4-amino-4-deoxy-L-arabinose [cytosol] -> Undecaprenyl phosphate-4-amino-4-deoxy-L-arabinose [periplasm]

28. UDP-N-2,N-3-di-(3-hydroxyacyl)glucosediamine pyrophosphatase
   H2O + UDP-2,3-bis(3-hydroxytetradecanoyl)glucosediamine -> 2 H+ + UMP + 2,3-Bis(3-hydroxytetradecanoyl)-beta-D-glucosediamine 1-phosphate  (cytosol)
   Genes: WP_049784251.1

29. UDP-3-O-acetylglucosamine deacetylase, EC 3.5.1.108
   H2O + UDP-3-O-(3-hydroxytetradecanoyl)-N-acetylglucosamine -> Acetate + UDP-3-O-(3-hydroxytetradecanoyl)-D-glucosamine  (cytosol)
   Genes: WP_013455645.1

30. UDP-3-O-(3-hydroxymyristoyl)glucosamine acyltransferase, EC 2.3.1.191
   (R)-3-Hydroxytetradecanoyl-[acyl-carrier protein] + UDP-3-O-(3-hydroxytetradecanoyl)-D-glucosamine -> Acyl carrier protein + H+ + UDP-2,3-bis(3-hydroxytetradecanoyl)glucosamine  (cytosol)
   Genes: WP_013455646.1

31. Lipid A disaccaride synthase, EC 2.4.1.182
   2,3-Bis(3-hydroxytetradecanoyl)-beta-D-glucosaminyl 1-phosphate + UDP-2,3-bis(3-hydroxytetradecanoyl)glucosamine -> H+ + Lipid A Disaccharide + UDP  (cytosol)
   Genes: WP_013455586.1

32. Tetraacyldisaccharide 4'kinase, EC 2.7.1.130
   ATP + Lipid A Disaccharide -> ADP + H+ + 2,3,2'3'-Tetrakis(beta-hydroxymyristoyl)-D-glucosaminyl-1,6-beta-D-glucosamine 1,4'-bisphosphate  (cytosol)
   Genes: WP_049784207.1

33. UDP-sugar hydrolase, EC 3.6.1.54
   H2O + UDP-2,3-bis(3-hydroxytetradecanoyl)glucosamine -> 2 H+ + 2,3-Bis(3-hydroxytetradecanoyl)-beta-D-glucosaminyl 1-phosphate + UMP  (cytosol)
   Genes: WP_013454301.1 or WP_049784251.1

34. Endotoxin Synthesis (myristoyl transferase), EC 2.3.1.243
   KDO(2)-lipid IV(A) with laurate + Myristoyl-ACP (n-C14:0ACP) -> Acyl carrier protein + KDO(2)-lipid (A)  (cytosol)

35. Lipid A transport via ABC system (periplasm)
   ATP [cytosol] + H2O [cytosol] + KDO(2)-lipid (A) [cytosol] -> ADP [cytosol] + H+ [cytosol] + Phosphate [cytosol] + KDO(2)-lipid (A) [periplasm]
   Genes: WP_013454251.1 or WP_013454742.1

36. Lipid A transport via vector (periplasm to extracellular)
   KDO(2)-lipid (A) [periplasm] -> KDO(2)-lipid (A) [extracellular space]

37. Sedoheptulose 7-phosphate isomerase, EC 5.3.1.28
   Sedoheptulose 7-phosphate -> D-Glycero-D-manno-heptose 7-phosphate  (cytosol)
   Genes: WP_013454744.1

38. D-glycero-D-manno-heptose 7-phosphate kinase
   ATP + D-Glycero-D-manno-heptose 7-phosphate -> ADP + D-Glycero-D-manno-heptose 1,7-bisphosphate + H+  (cytosol)
   Genes: WP_013453899.1 or WP_013454175.1

39. D-glycero-D-manno-heptose 1,7-bisphosphate phosphatase
   D-Glycero-D-manno-heptose 1,7-bisphosphate + H2O -> D-Glycero-D-manno-heptose 1-phosphate + Phosphate  (cytosol)
   Genes: WP_013455854.1

40. D-glycero-D-manno-hepose 1-phosphate adenyltransferase, EC 2.7.7.70
   ATP + D-Glycero-D-manno-heptose 1-phosphate + H+ -> ADP-D-glycero-D-manno-heptose + Diphosphate  (cytosol)
   Genes: WP_013453899.1 or WP_013454175.1

41. ADP-D-glycero-D-manno-heptose epimerase, EC 5.1.3.20
   ADP-D-glycero-D-manno-heptose -> ADP-L-glycero-D-manno-heptose  (cytosol)
   Genes: WP_013455075.1 or WP_013455675.1 or WP_013455898.1

42. UDP-N-acetylglucosamine 3-dehydrogenase, NAD-dependent
   NAD+ + UDP-N-acetyl-D-glucosamine <-> H+ + NADH + UDP-2-acetamido-2-deoxy-alpha-D-ribo-hexopyranos-3-ulose  (cytosol)
   Genes: WP_013453071.1

43. UDP-2-acetamido-2-deoxy-alpha-D-ribo-hexopyranos-3-ulose 3-aminotransferase
   L-Glutamate + UDP-2-acetamido-2-deoxy-alpha-D-ribo-hexopyranos-3-ulose <-> 2-Oxoglutarate + UDP-2-N-acetylglucose-2,3-diamine  (cytosol)
   Genes: WP_013453051.1

44. UDP-4''-ketopentose:UDP-4-amino-4-deoxy-L-arabinose aminotransferase, EC 2.6.1.87
   L-Glutamate + UDP-4-keto-pyranose <-> 2-Oxoglutarate + Uridine 5''-diphospho-{beta}-4-deoxy-4-amino-L-arabinose  (cytosol)
   Genes: WP_013452745.1

45. UDP-L-Ara4N formyltransferase, EC 2.1.2.13
   10-Formyltetrahydrofolate + Uridine 5''-diphospho-{beta}-4-deoxy-4-amino-L-arabinose -> H+ + 5,6,7,8-Tetrahydrofolate + Uridine 5''-diphospho-{beta}-4-deoxy-4-formamido-L-arabinose  (cytosol)
   Genes: WP_013452744.1

46. UDP-glucuronate C-4'' decarboxylase, EC 1.1.1.305
   NAD+ + UDP-D-glucuronate -> CO2 + NADH + UDP-4-keto-pyranose  (cytosol)